Cationic antimicrobial peptide (CAMP) resistance - Bacteroides faecium
KEGG pathway bfc01503
Organism: Bacteroides faecium (Prokaryotes > Bacteria > Bacteroidota > Bacteroides)
The steps and any description are KEGG's general ones. This genome's genes are matched to them by orthology.
Class: Human Diseases > Drug resistance: antimicrobial

Cationic antimicrobial peptides (CAMPs) play an important role in host defense against microbial infection and are key components of the innate immune response. These are found among all classes of life ranging from prokaryotes to humans. In addition to the natural peptides, thousands of synthetic variants have been produced. CAMPs weaken the integrity of the bacterial inner and outer membranes and subsequently kill bacterial cells. On the other hand, bacteria have developed a number of mechanisms against CAMPs. These resistance mechanisms include decreased affinity to CAMPs by substitution of anionic cell surface constituents with cationic molecules; biosynthesis and crosslinking of cell envelope components; external trapping mechanisms that bind or neutralize the CAMPs by direct secretion of proteins, or the release of CAMPs binding molecules from the host cell surface; membrane efflux pumps; and production of peptidases.

[Interactions and regulation (reference wiring, genes placed by orthology)]
BacF7301_04945 [acrA] group (BacF7301_04945 [acrA], BacF7301_06070 [acrA], BacF7301_15180 [acrA], BacF7301_24800 [acrA], BacF7301_00545 [acrA]) binds BacF7301_00550 [acrB].
The complex of BacF7301_04945 [acrA] group + BacF7301_00550 [acrB] binds BacF7301_01370 [tolC] group (BacF7301_01370 [tolC], BacF7301_16710 [tolC], BacF7301_00555 [tolC], BacF7301_02655 [tolC]).
lpxA activates KDO2-lipid A.

[Genes]
BacF7301_15995: N-acetylmuramoyl-L-alanine amidase [K01448; EC 3.5.1.28]
BacF7301_18905: N-acetylmuramoyl-L-alanine amidase [K01448; EC 3.5.1.28]
BacF7301_24745: N-acetylmuramoyl-L-alanine amidase [K01448; EC 3.5.1.28]
BacF7301_25790: N-acetylmuramoyl-L-alanine amidase [K01448; EC 3.5.1.28]
BacF7301_04945: efflux RND transporter periplasmic adaptor subunit [K03585]
BacF7301_06070: efflux RND transporter periplasmic adaptor subunit [K03585]
BacF7301_15180: efflux RND transporter periplasmic adaptor subunit [K03585]
BacF7301_24800: efflux RND transporter periplasmic adaptor subunit [K03585]
BacF7301_00545: efflux RND transporter periplasmic adaptor subunit [K03585]
BacF7301_00550: efflux RND transporter permease subunit [K18138]
BacF7301_01370: TolC family protein [K12340]
BacF7301_16710: TolC family protein [K12340]
BacF7301_00555: TolC family protein [K12340]
BacF7301_02655: TolC family protein [K12340]
lpxA (BacF7301_10830): acyl-ACP--UDP-N-acetylglucosamine O-acyltransferase [K00677; EC 2.3.1.129]
